EMBL GEMs Halodesulfovibrio aestuarii DSM 10141: Sulfur metabolism
Organism: Halodesulfovibrio aestuarii DSM 10141
3 reactions and 3 genes.
The model file names no subsystems; reactions are grouped by the subsystem or pathway that their identifiers have in BiGG, VMH, KEGG or MetaCyc, so a group may be only a fragment of its pathway.

reaction | equation | compartment | EC | gene rule | PMID
Adenosine 5'-phosphosulfate reductase; | Adenosine 5'-phosphosulfate + Reduced thioredoxin → AMP + 2 H+ + Sulfite + Oxidized thioredoxin | cytosol | 1.8.4.10 | WP_034604283.1 | -
Sulfite reductase (ferredoxin dependent) | 8 H+ + Sulfite + 3 Ferredoxin (reduced form 4:2) → 3 H2O + Hydrogen sulfide + 3 Ferredoxin (oxidized form 4:2) | cytosol | - | WP_020001757.1 and WP_027362097.1 | -
Sulfite reductase (NADPH2) | 5 H+ + 3 NADPH + Sulfite → 3 H2O + Hydrogen sulfide + 3 NADP+ | cytosol | 1.8.1.2 | WP_020001757.1 and WP_027362097.1 | -

Genes: WP_034604283.1, WP_020001757.1, WP_027362097.1